TRNA-queuosine biosynthesis in Luteimonas aestuarii

Class: tRNA modification. Proteins placed by automatic annotation (unreviewed entries).

Member: preQ1 synthase (EC 1.7.1.13). Genes: queF (E2F46_11940, A0A4R5TPK5)
  7-aminomethyl-7-carbaguanine + 2 NADP(+) = 7-cyano-7-carbaguanine + 2 NADPH + 3 H(+) [RHEA:13409]
Member: tRNA-guanosine(34) preQ1 transglycosylase (EC 2.4.2.29). Genes: tgt (E2F46_06000, A0A4R5TY48)
  7-aminomethyl-7-carbaguanine + guanosine(34) in tRNA = 7-aminomethyl-7-carbaguanosine(34) in tRNA + guanine [RHEA:24104]
Member: S-adenosylmethionine:tRNA ribosyltransferase-isomerase (EC 2.4.99.17). Genes: queA (E2F46_06020, A0A4R5TYB7)
  7-aminomethyl-7-carbaguanosine(34) in tRNA + S-adenosyl-L-methionine = epoxyqueuosine(34) in tRNA + adenine + L-methionine + 2 H(+) [RHEA:32155]
Member: epoxyqueuosine reductase (EC 1.17.99.6). Genes: queG (E2F46_00880, A0A4R5U441)
  epoxyqueuosine(34) in tRNA + AH2 = queuosine(34) in tRNA + A + H2O [RHEA:32159]
